A KEGG organism pathway
Organism: Cellulomonas xiejunii (Prokaryotes > Bacteria > Actinomycetota > Cellulomonas)
Derived from the reference map by orthology, which does not show that the pathway is active here.

## Reactions
5-Methylphenazine-1-carboxylate => Pyocyanine. 5-Methylphenazine-1-carboxylate + NADH + Oxygen <=> Pyocyanine + NAD+ + CO2 + H2O (R11346, EC 1.14.13.218). Catalysed by 5-methylphenazine-1-carboxylate 1-monooxygenase: NP048_01755.
Chorismate => Anthranilate. Chorismate + L-Glutamine <=> Anthranilate + Pyruvate + L-Glutamate (R00986, EC 4.1.3.27). Catalysed by anthranilate synthase component I: NP048_10115; anthranilate synthase component II: NP048_01735.
Phenazine-1-carboxylate => 1-Hydroxyphenazine. Phenazine-1-carboxylate + NADH + Oxygen + H+ <=> 1-Hydroxyphenazine + NAD+ + CO2 + H2O (R11578, EC 1.14.13.218). Catalysed by 5-methylphenazine-1-carboxylate 1-monooxygenase: NP048_01755.

This pathway is Phenazine biosynthesis - Cellulomonas xiejunii.
KEGG pathway cxie00405
Class: Metabolism > Biosynthesis of other secondary metabolites
